L-alanine degradation via transaminase pathway in Mixia osmundae IAM 14324

Class: Amino-acid degradation. Proteins placed by automatic annotation (unreviewed entries).

Other members. Genes: Mo04242 (E5Q_04242, G7E404)
